L-proline biosynthesis in Pseudomonas simiae

Class: Amino-acid biosynthesis. Proteins placed by automatic annotation (unreviewed entries).

Sub-pathway: L-glutamate 5-semialdehyde from L-glutamate
Step 1 of 2: glutamate 5-kinase (EC 2.7.2.11). Genes: proB (PS417_23545, A0A1N7UH90)
  L-glutamate + ATP = L-glutamyl 5-phosphate + ADP [RHEA:14877]
Step 2 of 2: glutamate-5-semialdehyde dehydrogenase (EC 1.2.1.41). Genes: proA (PS417_24745, A0A1N7UCM2)
  L-glutamate 5-semialdehyde + phosphate + NADP(+) = L-glutamyl 5-phosphate + NADPH + H(+) [RHEA:19541]

Sub-pathway: L-proline from L-glutamate 5-semialdehyde
Step 1 of 1: pyrroline-5-carboxylate reductase (EC 1.5.1.2). Genes: proC (PS417_26730, A0A1N7UQ41)
  L-proline + NAD(+) = (S)-1-pyrroline-5-carboxylate + NADH + 2 H(+) [RHEA:14105]
  L-proline + NADP(+) = (S)-1-pyrroline-5-carboxylate + NADPH + 2 H(+) [RHEA:14109]
